# Cytoskeleton organisation > actin and tubulin folding > Prefoldin co-chaperone complex > component PFD6

Organism: Zea mays
Source: MapMan bin assignment (MapMan store resource 537)

Genes assigned to this bin (3):
- LOC100282285 (prefoldin subunit 6)
- Zm00001d009796
- Zm00001d052826

Identifier: 20.3.2.6
Parent bin: Cytoskeleton organisation > actin and tubulin folding > Prefoldin co-chaperone complex
